A KEGG organism pathway
Organism: Castanea sativa (European chestnut) (Eukaryotes > Plants > Eudicots > Beech family)
Genes are placed on KEGG's reference pathway by orthology. The organism may not use every step.
Only part of this genome's gene assignments is listed here.

[Genes]
- 142619377: uncharacterized protein LOC142619377 isoform X1 [K01278; EC 3.4.14.5]
- 142617081: charged multivesicular body protein 1 [K12197]
- 142607267: programmed cell death 6-interacting protein [K12200]
- 142613077: charged multivesicular body protein 7 [K15053]

This pathway is Virion - Hepatitis viruses - Castanea sativa (European chestnut).
KEGG pathway csaa03272
Class: Genetic Information Processing > Information processing in viruses
